One subsystem of AGORA2 Bacteroides uniformis ERR2230141, a genome-scale metabolic model of Bacteroides uniformis ERR2230141, version 2.01: 6 reactions.

1. H+/K+ Gastric/Non-Gastric P-ATPase And ABC ATPase, periplasmatic, EC 3.6.3.10, 3.6.3.12
   ATP [cytosol] + H2O [cytosol] + potassium [periplasm] -> ADP [cytosol] + H+ [periplasm] + potassium [cytosol] + phosphate [cytosol]

2. Beta-2-1 fructan degradation, extracellular, periplasmatic
   2 H2O + Kestose (2 fru, 1 glc inulin-type fructo-oligosaccharide) -> 2 D-Fructose + D-glucose  (periplasm)

3. Beta-2-1 fructan degradation, extracellular, periplasmatic
   4 H2O + Kestopentaose (4 fru, 1 glc inulin-type fructo-oligosaccharide) -> 4 D-Fructose + D-glucose  (periplasm)

4. Beta-2-1 fructan degradation, extracellular, periplasmatic
   3 H2O + Kestotetraose (3 fru, 1 glc inulin-type fructo-oligosaccharide) -> 3 D-Fructose + D-glucose  (periplasm)

5. Xylan degradation, assumed extracellular, periplasmatic
   527 H2O + Oat spelt xylan -> 528 aldehydo-D-xylose  (periplasm)

6. Xyluglucan degradation, gut microbiota specific, periplasmatic
   1133 H2O + Xyloglucan -> 6 L-arabinose + 60 L-fucose + 108 D-Galactose + 600 D-glucose + 360 aldehydo-D-xylose  (periplasm)

Subsystem: Drug metabolism